Pathway: Pyruvate metabolism - Agromyces larvae
KEGG pathway alav00620
Organism: Agromyces larvae (Prokaryotes > Bacteria > Actinomycetota > Agromyces)
Projected from a reference pathway through KEGG orthologs, so not all of it need apply to this organism.
Class: Metabolism > Carbohydrate metabolism

Pyruvate oxidation, pyruvate => acetyl-CoA (module M00307, complete in this genome):
1) Pyruvate + Thiamin diphosphate => 2-(alpha-Hydroxyethyl)thiamine diphosphate. Pyruvate + Thiamin diphosphate <=> 2-(alpha-Hydroxyethyl)thiamine diphosphate + CO2 (R00014, EC 1.2.4.1). Catalysed by pyruvate dehydrogenase E1 component: aceE (MTO99_04320).
2) 2-(alpha-Hydroxyethyl)thiamine diphosphate + Enzyme N6-(lipoyl)lysine <=> [Dihydrolipoyllysine-residue acetyltransferase] S-acetyldihydrolipoyllysine + Thiamin diphosphate (R03270, EC 1.2.4.1). Catalysed by pyruvate dehydrogenase E1 component: aceE.
3) [Dihydrolipoyllysine-residue acetyltransferase] S-acetyldihydrolipoyllysine <=> Acetyl-CoA + Enzyme N6-(dihydrolipoyl)lysine. Acetyl-CoA + Enzyme N6-(dihydrolipoyl)lysine <=> CoA + [Dihydrolipoyllysine-residue acetyltransferase] S-acetyldihydrolipoyllysine (R02569, EC 2.3.1.12). Catalysed by pyruvate dehydrogenase E2 component (dihydrolipoyllysine-residue acetyltransferase): sucB (MTO99_04410).
Alternative to steps 1-3: Pyruvate => Acetyl-CoA. Pyruvate + CoA + NAD+ <=> Acetyl-CoA + CO2 + NADH + H+ (R00209, EC 1.2.1.104). Catalysed by pyruvate dehydrogenase E1 component: aceE; dihydrolipoyl dehydrogenase: lpdA (MTO99_04415), lpdA (MTO99_12895); pyruvate dehydrogenase E2 component (dihydrolipoyllysine-residue acetyltransferase): sucB.
4) Enzyme N6-(dihydrolipoyl)lysine <=> Enzyme N6-(lipoyl)lysine. Enzyme N6-(dihydrolipoyl)lysine + NAD+ <=> Enzyme N6-(lipoyl)lysine + NADH + H+ (R07618, EC 1.8.1.4). Catalysed by dihydrolipoyl dehydrogenase: lpdA.

Phosphate acetyltransferase-acetate kinase pathway, acetyl-CoA => acetate (module M00579, complete in this genome):
1) Acetyl-CoA <=> Acetyl phosphate. Acetyl-CoA + Orthophosphate <=> CoA + Acetyl phosphate (R00230, EC 2.3.1.8). Catalysed by phosphate acetyltransferase: pta (MTO99_00315).
2) Acetyl phosphate <=> Acetate. ATP + Acetate <=> ADP + Acetyl phosphate (R00315, EC 2.7.2.1). Catalysed by acetate kinase: MTO99_00320.

CAM (Crassulacean acid metabolism), dark (module M00168, complete in this genome):
1) Phosphoenolpyruvate + CO2 => Oxaloacetate. Orthophosphate + Oxaloacetate <=> H2O + Phosphoenolpyruvate + CO2 (R00345, EC 4.1.1.31). Catalysed by phosphoenolpyruvate carboxylase: MTO99_17275.
2) Oxaloacetate <=> (S)-Malate. (S)-Malate + NAD+ <=> Oxaloacetate + NADH + H+ (R00342, EC 1.1.1.37). Catalysed by malate dehydrogenase: MTO99_11265.

Further reactions:
Phosphoenolpyruvate => Pyruvate. ATP + Pyruvate <=> ADP + Phosphoenolpyruvate (R00200, EC 2.7.1.40). Catalysed by pyruvate kinase: pyk (MTO99_05290).
Acetyl phosphate => Acetate. Acetyl phosphate + H2O <=> Acetate + Orthophosphate (R00317, EC 3.6.1.7). Catalysed by acylphosphatase: MTO99_17420, MTO99_17435.
Acetyl-CoA + Formate <=> Pyruvate. Acetyl-CoA + Formate <=> CoA + Pyruvate (R00212, EC 2.3.1.54). Catalysed by formate C-acetyltransferase: pflB (MTO99_02590).
Acetate <=> Acetyl adenylate. ATP + Acetate <=> Diphosphate + Acetyl adenylate (R00316, EC 6.2.1.1). Catalysed by acetyl-CoA synthetase: acs (MTO99_00710), acs (MTO99_13515).
Acetyl adenylate <=> Acetyl-CoA. Acetyl adenylate + CoA <=> AMP + Acetyl-CoA (R00236, EC 6.2.1.1). Catalysed by acetyl-CoA synthetase: acs.
Acetyl-CoA => Acetoacetyl-CoA. 2 Acetyl-CoA <=> CoA + Acetoacetyl-CoA (R00238, EC 2.3.1.9). Catalysed by acetyl-CoA C-acetyltransferase: MTO99_02285, MTO99_11600, MTO99_12795.
Acetyl-CoA => (S)-Malate. (S)-Malate + CoA <=> Acetyl-CoA + H2O + Glyoxylate (R00472, EC 2.3.3.9). Catalysed by malate synthase: aceB (MTO99_17530).
Pyruvate => Oxaloacetate. ATP + Pyruvate + HCO3- <=> ADP + Orthophosphate + Oxaloacetate (R00344, EC 6.4.1.1). Catalysed by pyruvate carboxylase: MTO99_03455.
Pyruvate => Acetate. Pyruvate + Ubiquinone + H2O <=> Acetate + Ubiquinol + CO2 (R03145, EC 1.2.5.1). Catalysed by pyruvate dehydrogenase (quinone): poxB (MTO99_04235).
Acetyl-CoA => Malonyl-CoA. ATP + Acetyl-CoA + HCO3- <=> ADP + Orthophosphate + Malonyl-CoA (R00742, EC 6.4.1.2). Catalysed by acetyl-CoA/propionyl-CoA/long-chain acyl-CoA carboxylase, biotin carboxylase, biotin carboxyl carrier protein: MTO99_01330.
Acetyl-CoA => alpha-Isopropylmalate. alpha-Isopropylmalate + CoA <=> Acetyl-CoA + 3-Methyl-2-oxobutanoic acid + H2O (R01213, EC 2.3.3.13). Catalysed by 2-isopropylmalate synthase: leuA (MTO99_03835).
Phosphoenolpyruvate => Pyruvate. Nucleoside triphosphate + Pyruvate <=> NDP + Phosphoenolpyruvate (R02320, EC 2.7.1.40). Catalysed by pyruvate kinase: pyk.
Oxaloacetate <=> Phosphoenolpyruvate. GTP + Oxaloacetate <=> GDP + Phosphoenolpyruvate + CO2 (R00431, EC 4.1.1.32). Catalysed by phosphoenolpyruvate carboxykinase (GTP): MTO99_01085.
Oxaloacetate <=> Phosphoenolpyruvate. ITP + Oxaloacetate <=> IDP + Phosphoenolpyruvate + CO2 (R00726, EC 4.1.1.32). Catalysed by phosphoenolpyruvate carboxykinase (GTP): MTO99_01085.
(S)-Malate <=> Fumarate. (S)-Malate <=> Fumarate + H2O (R01082, EC 4.2.1.2). Catalysed by fumarate hydratase, class II: MTO99_08075.
(S)-Malate <=> Oxaloacetate. (S)-Malate + FAD <=> Oxaloacetate + FADH2 (R01257, EC 1.1.5.4). Catalysed by malate dehydrogenase (quinone): MTO99_00385.
(S)-Lactate => Pyruvate. (S)-Lactate + 2 Ferricytochrome c <=> Pyruvate + 2 Ferrocytochrome c + 2 H+ (R00196, EC 1.1.2.3). Catalysed by L-lactate dehydrogenase (cytochrome): MTO99_15925.
(S)-Lactate => Acetate. (S)-Lactate + Oxygen <=> Acetate + CO2 + H2O (R00319, EC 1.13.12.4). Catalysed by lactate 2-monooxygenase: MTO99_15450.
(S)-Lactate <=> Pyruvate. (S)-Lactate + NAD+ <=> Pyruvate + NADH + H+ (R00703, EC 1.1.1.27). Catalysed by L-lactate dehydrogenase: MTO99_10150.
Acetaldehyde <=> Acetate. Acetaldehyde + NAD+ + H2O <=> Acetate + NADH + H+ (R00710, EC 1.2.1.3). Catalysed by aldehyde dehydrogenase (NAD+): MTO99_02390.
Acetaldehyde <=> Acetate. Acetaldehyde + NADP+ + H2O <=> Acetate + NADPH + H+ (R00711, EC 1.2.1.-). Catalysed by aldehyde dehydrogenase: MTO99_02550.
Ethanol <=> Acetaldehyde. Ethanol + NAD+ <=> Acetaldehyde + NADH + H+ (R00754, EC 1.1.1.1). Catalysed by alcohol dehydrogenase, propanol-preferring: adhP (MTO99_12740), MTO99_18175.

Modules complete in this genome:
Phosphate acetyltransferase-acetate kinase pathway, acetyl-CoA => acetate (M00579)
CAM (Crassulacean acid metabolism), dark (M00168)
Pyruvate oxidation, pyruvate => acetyl-CoA (M00307)
